DTDP-L-rhamnose biosynthesis in Clostridium vincentii

Class: Carbohydrate biosynthesis. Proteins placed by automatic annotation (unreviewed entries).

Member: dTDP-4-dehydrorhamnose 3,5-epimerase (EC 5.1.3.13). Genes: rmlC (CLVI_13110, A0A2T0BGW3)
  dTDP-4-dehydro-6-deoxy-alpha-D-glucose = dTDP-4-dehydro-beta-L-rhamnose [RHEA:16969]
Other members. Genes: rmlD (CLVI_13000, A0A2T0BGL5)
